A KEGG organism pathway
Organism: Thalassoglobus polymorphus (Prokaryotes > Bacteria > Planctomycetota > Thalassoglobus)
Derived from the reference map by orthology, which does not show that the pathway is active here.

## Reaction sequence 1 (genes listed for only part of it)
Step 1: CO2 + D-Ribulose 1,5-bisphosphate => 3-Phospho-D-glycerate. Reaction R00024. No gene is listed for this step.
Step 2: 3-Phospho-D-glycerate => 3-Phospho-D-glyceroyl phosphate. ATP + 3-Phospho-D-glycerate <=> ADP + 3-Phospho-D-glyceroyl phosphate (R01512, EC 2.7.2.3). Catalysed by phosphoglycerate kinase: pgk (Mal48_37300).
Step 3: 3-Phospho-D-glyceroyl phosphate => D-Glyceraldehyde 3-phosphate. D-Glyceraldehyde 3-phosphate + Orthophosphate + NAD+ <=> 3-Phospho-D-glyceroyl phosphate + NADH + H+ (R01061, EC 1.2.1.12). Catalysed by glyceraldehyde 3-phosphate dehydrogenase (phosphorylating): gapA (Mal48_05570).
Step 4: D-Glyceraldehyde 3-phosphate <=> Glycerone phosphate (R01015, EC 5.3.1.1). Catalysed by triosephosphate isomerase (TIM): Mal48_48530.
Step 5: D-Glyceraldehyde 3-phosphate + Glycerone phosphate => D-Fructose 1,6-bisphosphate. D-Fructose 1,6-bisphosphate <=> Glycerone phosphate + D-Glyceraldehyde 3-phosphate (R01068, EC 4.1.2.13). Catalysed by fructose-bisphosphate aldolase, class II: fba (Mal48_20830).
Step 6: D-Fructose 1,6-bisphosphate => D-Fructose 6-phosphate. Reaction R00762. No gene is listed for this step.
Step 7: D-Fructose 6-phosphate + D-Glyceraldehyde 3-phosphate => D-Erythrose 4-phosphate + D-Xylulose 5-phosphate. Reaction R01067. No gene is listed for this step.
Step 8: D-Erythrose 4-phosphate + Glycerone phosphate => Sedoheptulose 1,7-bisphosphate. Sedoheptulose 1,7-bisphosphate <=> Glycerone phosphate + D-Erythrose 4-phosphate (R01829, EC 4.1.2.13). Catalysed by fructose-bisphosphate aldolase, class II: fba.
Step 9: From the product of step 7: D-Erythrose 4-phosphate + D-Fructose 6-phosphate => Sedoheptulose 7-phosphate + D-Glyceraldehyde 3-phosphate. Sedoheptulose 7-phosphate + D-Glyceraldehyde 3-phosphate <=> D-Erythrose 4-phosphate + D-Fructose 6-phosphate (R08575, EC 2.2.1.2). Catalysed by transaldolase: tal (Mal48_06240).
Step 10: From the product of step 8: Sedoheptulose 1,7-bisphosphate => Sedoheptulose 7-phosphate. Reaction R01845. No gene is listed for this step.
Step 11: Sedoheptulose 7-phosphate + D-Glyceraldehyde 3-phosphate => D-Ribose 5-phosphate + D-Xylulose 5-phosphate. Reaction R01641. No gene is listed for this step.
Step 12: D-Ribose 5-phosphate <=> D-Ribulose 5-phosphate (R01056, EC 5.3.1.6). Catalysed by ribose 5-phosphate isomerase B: ywlF (Mal48_37950).
Step 13: From the product of step 11: D-Xylulose 5-phosphate => D-Ribulose 5-phosphate. D-Ribulose 5-phosphate <=> D-Xylulose 5-phosphate (R01529, EC 5.1.3.1). Catalysed by ribulose-phosphate 3-epimerase: rpe (Mal48_05560).
Step 14: D-Ribulose 5-phosphate => D-Ribulose 1,5-bisphosphate. Reaction R01523. No gene is listed for this step.

## Further reactions
Oxaloacetate => (S)-Malate. (S)-Malate + NAD+ <=> Oxaloacetate + NADH + H+ (R00342, EC 1.1.1.37). Catalysed by malate dehydrogenase: mdh_3 (Mal48_29220).
Pyruvate => Phosphoenolpyruvate. ATP + Pyruvate + Orthophosphate <=> AMP + Phosphoenolpyruvate + Diphosphate (R00206, EC 2.7.9.1). Catalysed by pyruvate, orthophosphate dikinase: ppdK (Mal48_37150).

The pathway described above: Carbon fixation in photosynthetic organisms - Thalassoglobus polymorphus
KEGG pathway tpol00710
Class: Metabolism > Energy metabolism
